Polyprenyl Metabolism in Mycobacterium rutilum DSM 45405
Subsystem of EMBL GEMs Mycobacterium rutilum DSM 45405, a genome-scale metabolic model of Mycobacterium rutilum DSM 45405. It holds 4 reactions and 1 gene.
The model file names no subsystems; reactions are grouped by the subsystem or pathway that their identifiers have in BiGG, VMH, KEGG or MetaCyc, so a group may be only a fragment of its pathway.

1. DCPDPS
   Farnesyl diphosphate + 7 Isopentenyl diphosphate -> 7 Diphosphate + (E,E,E,E,E,E,E,Z,Z) Decaprenyl diphosphate  (cytosol)

2. UDPDPS2
   Isopentenyl diphosphate + (E,E,E,E,E,E,E,Z,Z) Decaprenyl diphosphate -> Diphosphate + Undecaprenyl diphosphate  (cytosol)
   Genes: WP_083408247.1

3. Decaprenyl synthase, EC 2.5.1.91
   Farnesyl diphosphate + 7 Isopentenyl diphosphate -> 7 Diphosphate + All trans Decaprenyl diphosphate  (cytosol)

4. Undecaprenyl-diphosphate synthase
   Isopentenyl diphosphate + All trans Decaprenyl diphosphate -> Diphosphate + Undecaprenyl diphosphate  (cytosol)
   Genes: WP_083408247.1